Pectin biosynthesis in Rosa chinensis

Class: Glycan metabolism. Proteins placed by automatic annotation (unreviewed entries).

Other members. Genes: RchiOBHm_Chr7g0183671 (A0A2P6P381), RchiOBHm_Chr6g0280811 (A0A2P6PTC4), RchiOBHm_Chr6g0283991 (A0A2P6PU58), RchiOBHm_Chr6g0283971 (A0A2P6PU59), RchiOBHm_Chr6g0289401 (A0A2P6PVK7), RchiOBHm_Chr5g0000151 (A0A2P6Q1U7), RchiOBHm_Chr5g0037221 (A0A2P6QBP1), RchiOBHm_Chr3g0459281 (A0A2P6R842), RchiOBHm_Chr2g0151041 (A0A2P6S051), RchiOBHm_Chr2g0161971 (A0A2P6S2W3), RchiOBHm_Chr2g0164201 (A0A2P6S3G7), RchiOBHm_Chr2g0166431 (A0A2P6S421), RchiOBHm_Chr1g0351641 (A0A2P6SGD1)
